Organism: Paenibacillus sabinae T27. Proteins placed by automatic annotation (unreviewed entries).

Sub-pathway: iminoaspartate from L-aspartate (dehydrogenase route)
Step 1 of 1: aspartate dehydrogenase (EC 1.4.1.21). Genes: nadX (PSAB_06900, X4ZX95)
  L-aspartate + NAD(+) + H2O = oxaloacetate + NH4(+) + NADH + H(+) [RHEA:11788]
  L-aspartate + NADP(+) + H2O = oxaloacetate + NH4(+) + NADPH + H(+) [RHEA:11784]

Sub-pathway: iminoaspartate from L-aspartate (oxidase route)
Step 1 of 1: L-aspartate oxidase (EC 1.4.3.16). Genes: PSAB_00285 (X4Z5E8)
  L-aspartate + O2 = iminosuccinate + H2O2 [RHEA:25876]

Sub-pathway: nicotinate D-ribonucleotide from nicotinate
Step 1 of 1: nicotinate phosphoribosyltransferase (EC 6.3.4.21). Genes: PSAB_14320 (X4ZMB1)
  5-phospho-alpha-D-ribose 1-diphosphate + nicotinate + ATP + H2O = nicotinate beta-D-ribonucleotide + ADP + phosphate + diphosphate [RHEA:36163]

Sub-pathway: quinolinate from iminoaspartate
Step 1 of 1: quinolinate synthase (EC 2.5.1.72). Genes: nadA (PSAB_00280, X4ZDX4)
  iminosuccinate + dihydroxyacetone phosphate = quinolinate + phosphate + 2 H2O + H(+) [RHEA:25888]

Sub-pathway: nicotinate D-ribonucleotide from quinolinate
Step 1 of 1: nicotinate-nucleotide diphosphorylase (carboxylating) (EC 2.4.2.19). Genes: PSAB_00290 (X4ZBU9)
  nicotinate beta-D-ribonucleotide + CO2 + diphosphate = quinolinate + 5-phospho-alpha-D-ribose 1-diphosphate + 2 H(+) [RHEA:12733]

Sub-pathway: deamido-NAD(+) from nicotinate D-ribonucleotide
Step 1 of 1: nicotinate-nucleotide adenylyltransferase (EC 2.7.7.18). Genes: nadD (PSAB_07510, X4ZXM0)
  nicotinate beta-D-ribonucleotide + ATP + H(+) = deamido-NAD(+) + diphosphate [RHEA:22860]

Sub-pathway: NAD(+) from deamido-NAD(+) (L-Gln route)
Step 1 of 1: NAD(+) synthase (glutamine-hydrolyzing) (EC 6.3.5.1). Genes: nadE (PSAB_10475, X4ZJZ7)
  deamido-NAD(+) + L-glutamine + ATP + H2O = L-glutamate + AMP + diphosphate + NAD(+) + H(+) [RHEA:24384]

Sub-pathway: NAD(+) from deamido-NAD(+) (ammonia route)
Step 1 of 1: NAD(+) synthase (EC 6.3.1.5). Genes: nadE (PSAB_02740, X4ZUK2)
  deamido-NAD(+) + NH4(+) + ATP = AMP + diphosphate + NAD(+) + H(+) [RHEA:21188]

Pathway: NAD(+) biosynthesis (cofactor biosynthesis) in Paenibacillus sabinae T27.
